Organism: Ehrlichia chaffeensis Arkansas, genome GCF_000013145.1 (Alphaproteobacteria); 7 of 16 orthologous groups of one pathway present.

- RsmA, 16S rRNA A1518 and A1519 N6-dimethyltransferase RsmA/KsgA/DIM1 (COG0030; EC 2.1.1.182): ECH_RS02725 (WP_193327828.1, 263 aa)
  adenosine(1518)/adenosine(1519) in 16S rRNA + 4 S-adenosyl-L-methionine = N(6)-dimethyladenosine(1518)/N(6)-dimethyladenosine(1519) in 16S rRNA + 4 S-adenosyl-L-homocysteine + 4 H(+)
- RsmD, 16S rRNA G966 N2-methylase RsmD (COG0742; EC 2.1.1.171): ECH_RS00890 (WP_011452461.1, 183 aa)
  guanosine(966) in 16S rRNA + S-adenosyl-L-methionine = N(2)-methylguanosine(966) in 16S rRNA + S-adenosyl-L-homocysteine + H(+)
- RsmE, 16S rRNA U1498 N3-methylase RsmE (COG1385; EC 2.1.1.193): ECH_RS02255 (WP_006010561.1, 241 aa)
  uridine(1498) in 16S rRNA + S-adenosyl-L-methionine = N(3)-methyluridine(1498) in 16S rRNA + S-adenosyl-L-homocysteine + H(+)
- RmsH, 16S rRNA C1402 N4-methylase RsmH (COG0275; EC 2.1.1.199): ECH_RS02265 (WP_011452667.1, 297 aa)
  cytidine(1402) in 16S rRNA + S-adenosyl-L-methionine = N(4)-methylcytidine(1402) in 16S rRNA + S-adenosyl-L-homocysteine + H(+)
- RimM, 16S rRNA maturation factor RimM (COG0806): ECH_RS00025 (WP_006010628.1, 175 aa)
- YbeY, 16S rRNA maturation RNase YbeY (COG0319): ECH_RS04670 (WP_006010634.1, 154 aa)
- RlmE, 16S rRNA U1369 methylase RlmE/FtsJ (COG0293): ECH_RS02220 (WP_044147926.1, 178 aa)
Not found in this genome: RsmB (COG0144), RsmC (COG2813), RsmG (COG0357), RsmI (COG0313), RsuA (COG1187), IMP4 (COG2136), Nop10 (COG2260), Tsr3 (COG2042), GAR1 (COG3277)

Pathway or system: 16S rRNA modification.
